Pathway: Pentose phosphate pathway - Mycoplasma iguanae
KEGG pathway migu00030
Organism: Mycoplasma iguanae (Prokaryotes > Bacteria > Mycoplasmatota > Mycoplasma)
The steps and any description are KEGG's general ones. This genome's genes are matched to them by orthology.
Only part of this genome's gene assignments is listed here.
Class: Metabolism > Carbohydrate metabolism

The pentose phosphate pathway is a process of glucose turnover that produces NADPH as reducing equivalents and pentoses as essential parts of nucleotides. There are two different phases in the pathway. One is irreversible oxidative phase in which glucose-6P is converted to ribulose-5P by oxidative decarboxylation, and NADPH is generated. The other is reversible non-oxidative phase in which phosphorylated sugars are interconverted to generate xylulose-5P, ribulose-5P, and ribose-5P. Phosphoribosyl pyrophosphate (PRPP) formed from ribose-5P is an activated compound used in the biosynthesis of histidine and purine/pyrimidine nucleotides. This pathway map also shows the Entner-Doudoroff pathway where 6-P-gluconate is dehydrated and then cleaved into pyruvate and glyceraldehyde-3P.

## Formaldehyde assimilation, ribulose monophosphate pathway (module M00345, partly present)
(1) D-Ribulose 5-phosphate + Formaldehyde <=> D-arabino-Hex-3-ulose 6-phosphate. Reaction R05338.
(2) D-arabino-Hex-3-ulose 6-phosphate <=> D-Fructose 6-phosphate. Reaction R05339.
(3) D-Fructose 6-phosphate => D-Fructose 1,6-bisphosphate. ATP + D-Fructose 6-phosphate <=> ADP + D-Fructose 1,6-bisphosphate (R00756, EC 2.7.1.11). Catalysed by 6-phosphofructokinase 1: pfkA (NV226_00690).
(4) D-Fructose 1,6-bisphosphate <=> D-Glyceraldehyde 3-phosphate. D-Fructose 1,6-bisphosphate <=> Glycerone phosphate + D-Glyceraldehyde 3-phosphate (R01068, EC 4.1.2.13). Catalysed by fructose-bisphosphate aldolase, class II: fba (NV226_02870).

## Pentose phosphate pathway, oxidative phase, glucose-6P => ribulose-5P (module M00006, partly present)
(1) beta-D-Glucose 6-phosphate => D-Glucono-1,5-lactone 6-phosphate. Reaction R02736 or R10907.
(2) D-Glucono-1,5-lactone 6-phosphate => 6-Phospho-D-gluconate. Reaction R02035.
(3) 6-Phospho-D-gluconate => D-Ribulose 5-phosphate. 6-Phospho-D-gluconate + NADP+ <=> D-Ribulose 5-phosphate + CO2 + NADPH + H+ (R01528, EC 1.1.1.44). Catalysed by 6-phosphogluconate dehydrogenase: gnd (NV226_02880). Alternatively: 6-Phospho-D-gluconate + NAD+ <=> D-Ribulose 5-phosphate + CO2 + NADH + H+ (R10221, EC 1.1.1.343). Catalysed by 6-phosphogluconate dehydrogenase: gnd.

## Further reactions
  D-Fructose 6-phosphate <=> alpha-D-Glucose 6-phosphate. alpha-D-Glucose 6-phosphate <=> D-Fructose 6-phosphate (R13199, EC 5.3.1.9). Catalysed by glucose-6-phosphate isomerase: NV226_03100.
  alpha-D-Glucose 6-phosphate <=> beta-D-Glucose 6-phosphate (R02739, EC 5.3.1.9). Catalysed by glucose-6-phosphate isomerase: NV226_03100.
  alpha-D-Glucose 6-phosphate <=> beta-D-Fructose 6-phosphate (R02740, EC 5.3.1.9). Catalysed by glucose-6-phosphate isomerase: NV226_03100.
  alpha-D-Ribose 1-phosphate <=> D-Ribose 5-phosphate (R01057, EC 5.4.2.7). Catalysed by phosphopentomutase: NV226_02295.
  2-Deoxy-D-ribose 1-phosphate <=> 2-Deoxy-D-ribose 5-phosphate (R02749, EC 5.4.2.7). Catalysed by phosphopentomutase: NV226_02295.
  2-Deoxy-D-ribose 5-phosphate <=> D-Glyceraldehyde 3-phosphate. 2-Deoxy-D-ribose 5-phosphate <=> D-Glyceraldehyde 3-phosphate + Acetaldehyde (R01066, EC 4.1.2.4). Catalysed by deoxyribose-phosphate aldolase: deoC (NV226_00850).
